Protein homeostasis > ubiquitin-proteasome system > ubiquitin-fold protein deconjugation > RUB deconjugation > COP9 signalosome complex > component CSN8
Utricularia gibba, MapMan bin assignment (PLAZA 5.0)

Identifier: 19.2.3.3.1.8
Parent bin: Protein homeostasis > ubiquitin-proteasome system > ubiquitin-fold protein deconjugation > RUB deconjugation > COP9 signalosome complex

Genes assigned to this bin (1):
- unitig_62.g23621
